Organism: Setaria italica
Source: MapMan bin assignment (PLAZA 5.0)

Genes assigned to this bin (1):
- Seita.7G108300

MapMan bin: RNA processing > organelle machinery > RNA modification > C-to-U RNA editing > PPR-type RNA editing factor activities > RNA editing factor (SLG1)
Identifier: 16.11.3.3.4.31
Parent bin: RNA processing > organelle machinery > RNA modification > C-to-U RNA editing > PPR-type RNA editing factor activities
